Pyruvate fermentation to lactate in Aquilegia coerulea

Class: Fermentation. Proteins placed by automatic annotation (unreviewed entries).

Sub-pathway: (S)-lactate from pyruvate
Step 1 of 1: L-lactate dehydrogenase (EC 1.1.1.27). Genes: AQUCO_03500218v1 (A0A2G5CWR0)
  (S)-lactate + NAD(+) = pyruvate + NADH + H(+) [RHEA:23444]
